MapMan bin: Phytohormone action > cytokinin > conjugation and degradation
Species: Acer truncatum
Database: MapMan bin assignment (PLAZA 5.0)
Identifier: 11.4.3
Parent bin: Phytohormone action > cytokinin
Child terms with annotated genes: Phytohormone action > cytokinin > conjugation and degradation > UDP-dependent glycosyl transferase (1); Phytohormone action > cytokinin > conjugation and degradation > cytokinin dehydrogenase (5)

Phytohormone action > cytokinin > conjugation and degradation > UDP-dependent glycosyl transferase (1):
Atru.chr1.1144

Phytohormone action > cytokinin > conjugation and degradation > cytokinin dehydrogenase (5):
- Atru.chr1.1201
- Atru.chr11.2559
- Atru.chr13.395
- Atru.chr7.1606
- Atru.chr7.1849
